EMBL GEMs Akkermansia glycaniphila: Amino acids and related molecules
Organism: Akkermansia glycaniphila
9 reactions and 6 genes.
The model file names no subsystems; reactions are grouped by the subsystem or pathway that their identifiers have in BiGG, VMH, KEGG or MetaCyc, so a group may be only a fragment of its pathway.

1. Acetylornithine deacetylase (ACODA_1), EC 3.5.1.14, 3.5.1.16
   N2-Acetyl-L-ornithine + H2O → Acetate + L Ornithine  (cytosol)

2. Ornithine carbamoyltransferase (OCBT_1), EC 2.1.3.3
   Carbamoyl phosphate + L Ornithine ⇌ L-Citrulline + H+ + Phosphate  (cytosol)
   Genes: WP_083076884.1

3. Dihydroxy acid dehydratase  2 3 dihydroxy 3 methylpentanoate (DHAD3)
   (R)-2,3-Dihydroxy-3-methylpentanoate → H2O + R 2 Oxo 3 methylpentanoate  (cytosol)
   Genes: WP_067777462.1

4. Isoleucine dehydrogenase (ILEDHr), EC 1.4.1.20, 1.4.1.9
   H2O + L-Isoleucine + NAD+ ⇌ H+ + NADH + Ammonium + R 2 Oxo 3 methylpentanoate  (cytosol)

5. Imidazole glycerol 3 phosphate synthase (IG3PS_1), EC 2.4.2.-, 4.1.3.-, 4.3.2.
   L-Glutamine + 5-[(5-phospho-1-deoxyribulos-1-ylamino)methylideneamino]-1-(5-phosphoribosyl)imidazole-4-carboxamide → 5-Amino-1-(5-Phospho-D-ribosyl)imidazole-4-carboxamide + D-erythro-1-(Imidazol-4-yl)glycerol 3-phosphate + L-Glutamate + 2 H+  (cytosol)
   Genes: WP_067777430.1

6. Imidazoleglycerol phosphate dehydratase (IGPDH_1), EC 4.2.1.19
   D-erythro-1-(Imidazol-4-yl)glycerol 3-phosphate + H+ → H2O + 3-(Imidazol-4-yl)-2-oxopropyl phosphate  (cytosol)
   Genes: WP_067772598.1

7. Histidinol phosphate transaminase (HSTPTr), EC 2.6.1.9
   L-Glutamate + 3-(Imidazol-4-yl)-2-oxopropyl phosphate → 2-Oxoglutarate + H+ + L-Histidinol phosphate  (cytosol)
   Genes: WP_067777857.1

8. L methionine R oxide reductase  trdrd (METSR_R1)
   Reduced thioredoxin + L methionine R oxide → H2O + L-Methionine + Oxidized thioredoxin  (cytosol)
   Genes: WP_083076778.1

9. L methionine R oxide  H2O2 (METSR_R2)
   Hydrogen peroxide + L-Methionine → H2O + L methionine R oxide  (cytosol)
   Genes: WP_083076778.1

Genes: WP_067777462.1, WP_067777857.1, WP_067777430.1, WP_067772598.1, WP_083076778.1, WP_083076884.1